Propanoate metabolism in Leucobacter massiliensis
Subsystem of 1686285.3 (emmamglass/ProbioticsAndWomensHealth), a genome-scale metabolic model of Leucobacter massiliensis. It holds 7 reactions and 11 genes.
The model file names no subsystems; reactions are grouped by the subsystem or pathway that their identifiers have in BiGG, VMH, KEGG or MetaCyc, so a group may be only a fragment of its pathway.
Gene identifiers with a prefix, such as ltr:EVS81_03340, appear to be sequence matches in KEGG and can belong to other species.

1. ATP:propanoate adenyltransferase, EC 6.2.1.1, 6.2.1.17
   ATP + Propionate => Propionyladenylate + PPi  (cytosol)
   Genes: ltr:EVS81_03340 or ltr:EVS81_06920 or ltr:EVS81_10915 or hyb:Q5W_03760 or rch:RUM_09930

2. Propionyladenylate:Coa Propionyltransferase, EC 6.2.1.1, 6.2.1.17
   CoA + Propionyladenylate <=> AMP + H+ + Propionyl-CoA  (cytosol)
   Genes: ltr:EVS81_03340 or ltr:EVS81_06920 or ltr:EVS81_10915 or hyb:Q5W_03760 or rch:RUM_09930

3. Propanoyl-Coa:Oxaloacetate C-Propanoyltransferase, EC 2.3.3.5, 4.1.3.31
   H2O + Oxaloacetate + Propionyl-CoA => 2-Methylcitrate + CoA + H+  (cytosol)
   Genes: arx:ARZXY2_2326

4. 2-Hydroxybutane-1,2,3-tricarboxylate hydro-lyase, EC 4.2.1.79
   2-Methylcitrate <=> cis-2-Methylaconitate + H2O  (cytosol)
   Genes: ltr:EVS81_02460

5. PTAALT-RXN, EC 2.3.1.-, 2.3.1.222, 2.3.1.8
   Phosphate + Propionyl-CoA <=> CoA + Propionyl phosphate  (cytosol)
   Genes: ltr:EVS81_07025

6. ATP:propanoate phosphotransferase, EC 2.7.2.1, 2.7.2.15
   ATP + Propionate <=> Propionyl phosphate + ADP  (cytosol)
   Genes: ltr:EVS81_07020

7. (2S,3R)-3-Hydroxybutane-1,2,3-tricarboxylate pyruvate-lyase, EC 4.1.3.30
   Methylisocitrate <=> Pyruvate + Succinate  (cytosol)
   Genes: pls:VT03_16150 or ltr:EVS81_02455